# TAF1
Organism: Homo sapiens
Evidence: text mining, prediction, high-throughput screens or automatic expansion of pathway diagrams; not curated as such by hand
Identifier: P21675
Protein name: Transcription initiation factor TFIID subunit 1

Text-mined or predicted regulation:
1. AR (Androgen receptor) induces transcription of TAF1 [ExTRI; PMID 20181722]
2. ATF1 (Cyclic AMP-dependent transcription factor ATF-1) induces transcription of TAF1 [ExTRI; PMID 18948219]
3. TBP (TATA-box-binding protein) induces transcription of TAF1 [ExTRI; PMID 23851461]
4. Transcription factors without a cited paper, each regulates transcription of TAF1: CEBPA, E2F1, ETS1, FOS, FOXA1, STAT1 [PAZAR, DoRothEA confidence D]; GLYR1, HES1 [ReMap, DoRothEA confidence D]